# Valine, leucine and isoleucine biosynthesis - Paenibacillus yonginensis
KEGG pathway pyg00290
Organism: Paenibacillus yonginensis (Prokaryotes > Bacteria > Bacilli > Paenibacillus)
The steps and any description are KEGG's general ones. This genome's genes are matched to them by orthology.
Class: Metabolism > Amino acid metabolism

Valine/isoleucine biosynthesis, pyruvate => valine / 2-oxobutanoate => isoleucine (module M00019, complete in this genome):
1) Pyruvate => (S)-2-Acetolactate. (S)-2-Acetolactate + CO2 <=> 2 Pyruvate (R00226, EC 2.2.1.6). Catalysed by acetolactate synthase I/II/III large subunit: AWM70_02465, AWM70_02670, AWM70_15135, AWM70_20050; acetolactate synthase I/III small subunit: AWM70_02675.
2) (S)-2-Acetolactate <=> 3-Hydroxy-3-methyl-2-oxobutanoic acid (R05071, EC 1.1.1.86). Catalysed by ketol-acid reductoisomerase: AWM70_02680.
3) 3-Hydroxy-3-methyl-2-oxobutanoic acid <=> (R)-2,3-Dihydroxy-3-methylbutanoate. (R)-2,3-Dihydroxy-3-methylbutanoate + NADP+ <=> 3-Hydroxy-3-methyl-2-oxobutanoic acid + NADPH + H+ (R04440, EC 1.1.1.86). Catalysed by ketol-acid reductoisomerase: AWM70_02680.
* Alternative to steps 2-3: (S)-2-Acetolactate => (R)-2,3-Dihydroxy-3-methylbutanoate. (R)-2,3-Dihydroxy-3-methylbutanoate + NADP+ <=> (S)-2-Acetolactate + NADPH + H+ (R04439, EC 1.1.1.86). Catalysed by ketol-acid reductoisomerase: AWM70_02680.
4) (R)-2,3-Dihydroxy-3-methylbutanoate => 3-Methyl-2-oxobutanoic acid. (R)-2,3-Dihydroxy-3-methylbutanoate <=> 3-Methyl-2-oxobutanoic acid + H2O (R04441, EC 4.2.1.9). Catalysed by dihydroxy-acid dehydratase: AWM70_13065.
5) 3-Methyl-2-oxobutanoic acid => L-Valine. L-Valine + 2-Oxoglutarate <=> 3-Methyl-2-oxobutanoic acid + L-Glutamate (R01214, EC 2.6.1.42). Catalysed by branched-chain amino acid aminotransferase: AWM70_08970, AWM70_13510.
6) New starting compound: 2-Oxobutanoate => (S)-2-Aceto-2-hydroxybutanoate. Pyruvate + 2-Oxobutanoate <=> (S)-2-Aceto-2-hydroxybutanoate + CO2 (R08648, EC 2.2.1.6). Catalysed by acetolactate synthase I/II/III large subunit: AWM70_02465, AWM70_02670, AWM70_15135, AWM70_20050; acetolactate synthase I/III small subunit: AWM70_02675.
7) (S)-2-Aceto-2-hydroxybutanoate <=> (R)-3-Hydroxy-3-methyl-2-oxopentanoate (R05069, EC 1.1.1.86). Catalysed by ketol-acid reductoisomerase: AWM70_02680.
8) (R)-3-Hydroxy-3-methyl-2-oxopentanoate <=> (R)-2,3-Dihydroxy-3-methylpentanoate. (R)-2,3-Dihydroxy-3-methylpentanoate + NADP+ <=> (R)-3-Hydroxy-3-methyl-2-oxopentanoate + NADPH + H+ (R05068, EC 1.1.1.86). Catalysed by ketol-acid reductoisomerase: AWM70_02680.
9) (R)-2,3-Dihydroxy-3-methylpentanoate => (S)-3-Methyl-2-oxopentanoic acid. (R)-2,3-Dihydroxy-3-methylpentanoate <=> (S)-3-Methyl-2-oxopentanoic acid + H2O (R05070, EC 4.2.1.9). Catalysed by dihydroxy-acid dehydratase: AWM70_13065.
10) (S)-3-Methyl-2-oxopentanoic acid => L-Isoleucine. L-Isoleucine + 2-Oxoglutarate <=> (S)-3-Methyl-2-oxopentanoic acid + L-Glutamate (R02199, EC 2.6.1.42). Catalysed by branched-chain amino acid aminotransferase: AWM70_08970, AWM70_13510.

Leucine biosynthesis, 2-oxoisovalerate => 2-oxoisocaproate (module M00432, complete in this genome):
1) 3-Methyl-2-oxobutanoic acid + Acetyl-CoA => alpha-Isopropylmalate. alpha-Isopropylmalate + CoA <=> Acetyl-CoA + 3-Methyl-2-oxobutanoic acid + H2O (R01213, EC 2.3.3.13). Catalysed by 2-isopropylmalate synthase: AWM70_04075, AWM70_07045.
2) alpha-Isopropylmalate <=> (2R,3S)-3-Isopropylmalate. alpha-Isopropylmalate <=> 2-Isopropylmaleate + H2O (R03968, EC 4.2.1.33). Catalysed by 3-isopropylmalate/(R)-2-methylmalate dehydratase large subunit: AWM70_09510; 3-isopropylmalate/(R)-2-methylmalate dehydratase small subunit: AWM70_09505. Then: (2R,3S)-3-Isopropylmalate <=> 2-Isopropylmaleate + H2O (R04001, EC 4.2.1.33). Catalysed by 3-isopropylmalate/(R)-2-methylmalate dehydratase large subunit: AWM70_09510; 3-isopropylmalate/(R)-2-methylmalate dehydratase small subunit: AWM70_09505.
3) (2R,3S)-3-Isopropylmalate => 4-Methyl-2-oxopentanoate. (2R,3S)-3-Isopropylmalate + NAD+ <=> (2S)-2-Isopropyl-3-oxosuccinate + NADH + H+ (R04426, EC 1.1.1.85). Catalysed by 3-isopropylmalate dehydrogenase: AWM70_02685. Then: 4-Methyl-2-oxopentanoate + CO2 <=> (2S)-2-Isopropyl-3-oxosuccinate (R01652). Non-enzymatic.

Isoleucine biosynthesis, pyruvate => 2-oxobutanoate (module M00535, partly present):
1) Pyruvate => (R)-2-Methylmalate. Reaction R07399. No gene is listed for this step.
2) (R)-2-Methylmalate => 2-Methylmaleate. (R)-2-Methylmalate <=> 2-Methylmaleate + H2O (R03896, EC 4.2.1.35). Catalysed by 3-isopropylmalate/(R)-2-methylmalate dehydratase large subunit: AWM70_09510; 3-isopropylmalate/(R)-2-methylmalate dehydratase small subunit: AWM70_09505.
3) 2-Methylmaleate => D-erythro-3-Methylmalate. 2-Methylmaleate + H2O <=> D-erythro-3-Methylmalate (R03898, EC 4.2.1.35). Catalysed by 3-isopropylmalate/(R)-2-methylmalate dehydratase large subunit: AWM70_09510; 3-isopropylmalate/(R)-2-methylmalate dehydratase small subunit: AWM70_09505.
4) D-erythro-3-Methylmalate => 2-Oxobutanoate. 2-Oxobutanoate + CO2 + NADH + H+ <=> D-erythro-3-Methylmalate + NAD+ (R00994, EC 1.1.1.85). Catalysed by 3-isopropylmalate dehydrogenase: AWM70_02685.

Further reactions:
* L-Threonine => 2-Oxobutanoate. L-Threonine <=> 2-Oxobutanoate + Ammonia (R00996, EC 4.3.1.19). Catalysed by threonine dehydratase: AWM70_00035.
* 3-Methyl-2-oxobutanoic acid => L-Valine. L-Valine + H2O + NAD+ <=> 3-Methyl-2-oxobutanoic acid + Ammonia + NADH + H+ (R01434, EC 1.4.1.9). Catalysed by leucine dehydrogenase: AWM70_19325.
* (S)-3-Methyl-2-oxopentanoic acid => L-Isoleucine. L-Isoleucine + NAD+ + H2O <=> (S)-3-Methyl-2-oxopentanoic acid + Ammonia + NADH + H+ (R02196, EC 1.4.1.9). Catalysed by leucine dehydrogenase: AWM70_19325.
* L-Leucine <=> 4-Methyl-2-oxopentanoate. L-Leucine + H2O + NAD+ <=> 4-Methyl-2-oxopentanoate + Ammonia + NADH + H+ (R01088, EC 1.4.1.9). Catalysed by leucine dehydrogenase: AWM70_19325.
* L-Leucine <=> 4-Methyl-2-oxopentanoate. L-Leucine + 2-Oxoglutarate <=> 4-Methyl-2-oxopentanoate + L-Glutamate (R01090, EC 2.6.1.42). Catalysed by branched-chain amino acid aminotransferase: AWM70_08970, AWM70_13510.

Modules complete in this genome:
* Valine/isoleucine biosynthesis, pyruvate => valine / 2-oxobutanoate => isoleucine (M00019)
* Isoleucine biosynthesis, threonine => 2-oxobutanoate => isoleucine (M00570)
* Leucine biosynthesis, 2-oxoisovalerate => 2-oxoisocaproate (M00432)
